Organism: Microcystis panniformis FACHB-1757. Proteins placed by automatic annotation (unreviewed entries).

Sub-pathway: agmatine from L-arginine
Step 1 of 1: arginine decarboxylase (EC 4.1.1.19). Genes: speA (VL20_5912, A0A0K1S9N7)
  L-arginine + H(+) = agmatine + CO2 [RHEA:17641]

Pathway: agmatine biosynthesis (amine and polyamine biosynthesis) in Microcystis panniformis FACHB-1757.
